Protein export - Campylobacter lanienae
KEGG pathway clx03060
Organism: Campylobacter lanienae (Prokaryotes > Bacteria > Campylobacterota > Campylobacter)
The steps and any description are KEGG's general ones. This genome's genes are matched to them by orthology.
Class: Genetic Information Processing > Folding, sorting and degradation

[Genes]
- secY (CLAN_1557): preprotein translocase SecYEG, SecY subunit [K03076]
- secE (CLAN_0507): preprotein translocase SecYEG, SecE subunit [K03073]
- secG (CLAN_0133): preprotein translocase SecYEG, SecG subunit [K03075]
- secD (CLAN_0559): protein-export membrane protein SecD [K03072]
- secF (CLAN_0560): protein-export membrane protein SecF [K03074]
- yajC (CLAN_0558): preprotein translocase subunit YajC [K03210]
- oxaA (CLAN_0396): membrane protein insertase, YidC/Oxa1 family [K03217]
- secA (CLAN_0550): preprotein translocase, SecA subunit [K03070; EC 7.4.2.8]
- ffh (CLAN_0403): signal recognition particle protein [K03106; EC 3.6.5.4]
- srpB (CLAN_1640): bacterial signal recognition particle RNA (4.5S RNA) [K01983]
- ftsY (CLAN_0998): cell division protein FtsY [K03110]
- CLAN_0246: twin arginine translocation system, TatA/E family protein [K03116]
- CLAN_1076: twin arginine translocation system, TatB family protein [K03117]
- tatC (CLAN_1077): twin arginine translocation system, TatC protein [K03118]
- lepB (CLAN_0940): leader peptidase (signal peptidase I) [K03100; EC 3.4.21.89]
- lspA (CLAN_1422): prolipoprotein signal peptidase II [K03101; EC 3.4.23.36]
